# Photosynthesis

Organism: Cardamine hirsuta
Source: MapMan bin assignment (PLAZA 5.0)

Photosynthesis > photophosphorylation (228):
CARHR282070, CARHR087970, CARHR171810, CARHR165310, CARHR203310, CARHR224320, CARHR164870, CARHR282420, CARHR211890, CARHR094330, CARHR190410, CARHR282460, CARHR246340, CARHR113050, CARHR242610, CARHR090400, CARHR212270, CARHR276220, CARHR041120, CARHR282430, CARHR152350, CARHR287400, CARHR105840, CARHR096900, CARHR030790,
CARHR218150, CARHR178430, CARHR267580, CARHR003010, CARHR147760, CARHR291180, CARHR170690, CARHR282200, CARHR236440, CARHR110760, CARHR156110, CARHR225980, CARHR090060, CARHR281970, CARHR249130, CARHR214100, CARHR262580, CARHR045040, CARHR282040, CARHR002940, CARHR055910, CARHR282440, CARHR147730, CARHR251730, CARHR120170,
CARHR069090, CARHR083690, CARHR282100, CARHR055600, CARHR246500, CARHR227860, CARHR282050, CARHR258560, CARHR144520, CARHR025680, CARHR041550, CARHR143300, CARHR061670, CARHR258570, CARHR263200, CARHR264320, CARHR016480, CARHR265040, CARHR060290, CARHR144140, CARHR035950, CARHR031420, CARHR282470, CARHR042360, CARHR103000,
CARHR068050, CARHR002260, CARHR198970, CARHR029770, CARHR106890, CARHR113060, CARHR282060, CARHR251140, CARHR118500, CARHR055610, CARHR282220, CARHR281860, CARHR221490, CARHR292710, CARHR280630, CARHR267560, CARHR238950, CARHR222300, CARHR051980, CARHR045150, CARHR235720, CARHR045350, CARHR103840, CARHR120720, CARHR174280,
CARHR282000, CARHR197520, CARHR014540, CARHR086880, CARHR211240, CARHR039390, CARHR281890, CARHR036460, CARHR101970, CARHR178230, CARHR239440, CARHR032000, CARHR083270, CARHR094630, CARHR029520, CARHR111640, CARHR072720, CARHR135070, CARHR103880, CARHR129270, CARHR191910, CARHR008270, CARHR217560, CARHR006040, CARHR245300,
CARHR256300, CARHR129020, CARHR055040, CARHR235530, CARHR033380, CARHR243570, CARHR245310, CARHR053250, CARHR124570, CARHR128500, CARHR016190, CARHR281540, CARHR006360, CARHR250830, CARHR098700, CARHR068200, CARHR284880, CARHR177680, CARHR260570, CARHR091450, CARHR231290, CARHR229150, CARHR075520, CARHR287420, CARHR134340,
CARHR091300, CARHR270140, CARHR252370, CARHR282110, CARHR240140, CARHR123490, CARHR281880, CARHR200350, CARHR251960, CARHR282120, CARHR228120, CARHR050920, CARHR019750, CARHR247010, CARHR289590, CARHR056700, CARHR124260, CARHR205130, CARHR281900, CARHR260360, CARHR019370, CARHR042350, CARHR252890, CARHR023070, CARHR239410,
CARHR265730, CARHR277950, CARHR165250, CARHR244100, CARHR282140, CARHR281830, CARHR045160, CARHR069640, CARHR265020, CARHR093260, CARHR229930, CARHR008450, CARHR112270, CARHR249260, CARHR200990, CARHR236540, CARHR056900, CARHR020810, CARHR191660, CARHR064020, CARHR281980, CARHR272050, CARHR282450, CARHR029510, CARHR179730,
CARHR276860, CARHR281170, CARHR017180, CARHR282010, CARHR124030, CARHR281870, CARHR100520, CARHR194180, CARHR011190, CARHR142160, CARHR016330, CARHR002480, CARHR124470, CARHR103280, CARHR282130, CARHR160360, CARHR075480, CARHR281960, CARHR040310, CARHR206130, CARHR282020, CARHR221150, CARHR254330, CARHR060320, CARHR265430,
CARHR282190, CARHR066030, CARHR020500

Photosynthesis > calvin cycle (37):
CARHR013230, CARHR013250, CARHR014400, CARHR025680, CARHR031410, CARHR035230, CARHR045160, CARHR045960, CARHR059540, CARHR078740, CARHR079040, CARHR112020, CARHR112210, CARHR120720, CARHR134580, CARHR139860, CARHR143690, CARHR156330, CARHR163950, CARHR165910, CARHR171140, CARHR185150, CARHR190960, CARHR192090, CARHR193020,
CARHR194180, CARHR214170, CARHR243120, CARHR247800, CARHR248160, CARHR253150, CARHR256960, CARHR270140, CARHR272140, CARHR275170, CARHR282080, CARHR292640

Photosynthesis > photorespiration (32):
CARHR060660 CARHR179980 CARHR246350 CARHR074620 CARHR012170 CARHR114810 CARHR186780 CARHR034990 CARHR063790 CARHR089350 CARHR074130 CARHR225130 CARHR092510 CARHR060650 CARHR023760 CARHR129530 CARHR241020 CARHR031430 CARHR022370 CARHR037670 CARHR105160 CARHR240440 CARHR219820 CARHR012830 CARHR031920
CARHR291910 CARHR216390 CARHR071890 CARHR129280 CARHR089360 CARHR173560 CARHR140850

Photosynthesis > CAM/C4 photosynthesis (9):
CARHR003750, CARHR008580, CARHR025810, CARHR043540, CARHR061570, CARHR089880, CARHR137740, CARHR180350, CARHR270470

Photosynthesis > carbon dioxide-bicarbonate interconversion (16):
- CARHR007870
- CARHR007900
- CARHR024120
- CARHR053900
- CARHR063580
- CARHR075450
- CARHR107500
- CARHR121100
- CARHR162590
- CARHR198570
- CARHR209080
- CARHR221080
- CARHR227540
- CARHR227550
- CARHR241680
- CARHR269770

Identifier: 1
Child terms with annotated genes: Photosynthesis > photophosphorylation (228); Photosynthesis > calvin cycle (37); Photosynthesis > photorespiration (32); Photosynthesis > CAM/C4 photosynthesis (9); Photosynthesis > carbon dioxide-bicarbonate interconversion (16)
